L-histidine biosynthesis in Sediminihaliea albiluteola

Class: Amino-acid biosynthesis. Proteins placed by automatic annotation (unreviewed entries).

Sub-pathway: L-histidine from 5-phospho-alpha-D-ribose 1-diphosphate
Step 1 of 9: ATP phosphoribosyltransferase (EC 2.4.2.17). Genes: hisG (H2508_07665, A0A7W2YIY5)
  1-(5-phospho-beta-D-ribosyl)-ATP + diphosphate = 5-phospho-alpha-D-ribose 1-diphosphate + ATP [RHEA:18473]
Step 2 of 9: phosphoribosyl-ATP diphosphatase (EC 3.6.1.31). Genes: hisE (H2508_12485, A0A7W2YK91)
  1-(5-phospho-beta-D-ribosyl)-ATP + H2O = 1-(5-phospho-beta-D-ribosyl)-5'-AMP + diphosphate + H(+) [RHEA:22828]
Step 3 of 9: phosphoribosyl-AMP cyclohydrolase (EC 3.5.4.19); phosphoribosyl-ATP diphosphatase (EC 3.6.1.31). Genes: hisI (H2508_12490, A0A7W2YJU1)
  1-(5-phospho-beta-D-ribosyl)-5'-AMP + H2O = 1-(5-phospho-beta-D-ribosyl)-5-[(5-phospho-beta-D-ribosylamino)methylideneamino]imidazole-4-carboxamide [RHEA:20049]
  1-(5-phospho-beta-D-ribosyl)-ATP + H2O = 1-(5-phospho-beta-D-ribosyl)-5'-AMP + diphosphate + H(+) [RHEA:22828]
Step 4 of 9: 1-(5-phosphoribosyl)-5-[(5-phosphoribosylamino)methylideneamino]imidazole-4-carboxamide isomerase (EC 5.3.1.16). Genes: hisA (H2508_12305, A0A7W2TY13)
  1-(5-phospho-beta-D-ribosyl)-5-[(5-phospho-beta-D-ribosylamino)methylideneamino]imidazole-4-carboxamide = 5-[(5-phospho-1-deoxy-D-ribulos-1-ylimino)methylamino]-1-(5-phospho-beta-D-ribosyl)imidazole-4-carboxamide [RHEA:15469]
Step 5 of 9: imidazole glycerol-phosphate synthase (EC 4.3.2.10). Genes: hisF (H2508_12310, A0A7W2TXU2)
  5-[(5-phospho-1-deoxy-D-ribulos-1-ylimino)methylamino]-1-(5-phospho-beta-D-ribosyl)imidazole-4-carboxamide + L-glutamine = D-erythro-1-(imidazol-4-yl)glycerol 3-phosphate + 5-amino-1-(5-phospho-beta-D-ribosyl)imidazole-4-carboxamide + L-glutamate + H(+) [RHEA:24793]
Step 5 of 9: imidazole glycerol-phosphate synthase (EC 4.3.2.10); glutaminase (EC 3.5.1.2). Genes: hisH (H2508_12300, A0A7W2TXS1)
  5-[(5-phospho-1-deoxy-D-ribulos-1-ylimino)methylamino]-1-(5-phospho-beta-D-ribosyl)imidazole-4-carboxamide + L-glutamine = D-erythro-1-(imidazol-4-yl)glycerol 3-phosphate + 5-amino-1-(5-phospho-beta-D-ribosyl)imidazole-4-carboxamide + L-glutamate + H(+) [RHEA:24793]
  L-glutamine + H2O = L-glutamate + NH4(+) [RHEA:15889]
Step 6 of 9: imidazoleglycerol-phosphate dehydratase (EC 4.2.1.19). Genes: hisB (H2508_12295, A0A7W2TXQ9)
  D-erythro-1-(imidazol-4-yl)glycerol 3-phosphate = 3-(imidazol-4-yl)-2-oxopropyl phosphate + H2O [RHEA:11040]
Step 7 of 9: histidinol-phosphate transaminase (EC 2.6.1.9). Genes: hisC (H2508_04775, A0A7W2TUY4)
  L-histidinol phosphate + 2-oxoglutarate = 3-(imidazol-4-yl)-2-oxopropyl phosphate + L-glutamate [RHEA:23744]
Step 9 of 9: histidinol dehydrogenase (EC 1.1.1.23). Genes: hisD (H2508_07660, A0A7W2YJC3)
  L-histidinol + 2 NAD(+) + H2O = L-histidine + 2 NADH + 3 H(+) [RHEA:20641]

Not placed at a step:
Other members. Genes: hisZ (H2508_00595, A0A7W2TTF4)
